A KEGG organism pathway
Organism: Coprococcus eutactus (Prokaryotes > Bacteria > Clostridia > Coprococcus)
Derived from the reference map by orthology, which does not show that the pathway is active here.

Reaction sequence 1
1. L-Glutamate => L-Glutamyl 5-phosphate. ATP + L-Glutamate <=> ADP + L-Glutamyl 5-phosphate (R00239, EC 2.7.2.11). Catalysed by glutamate 5-kinase: proB (LK421_00465).
2. L-Glutamyl 5-phosphate => L-Glutamate 5-semialdehyde. L-Glutamate 5-semialdehyde + Orthophosphate + NADP+ <=> L-Glutamyl 5-phosphate + NADPH + H+ (R03313, EC 1.2.1.41). Catalysed by glutamate-5-semialdehyde dehydrogenase: LK421_09765.
3. L-Glutamate 5-semialdehyde <=> (S)-1-Pyrroline-5-carboxylate. L-Glutamate 5-semialdehyde <=> (S)-1-Pyrroline-5-carboxylate + H2O (R03314). Non-enzymatic.
4. (S)-1-Pyrroline-5-carboxylate <=> L-Proline. L-Proline + NADP+ <=> (S)-1-Pyrroline-5-carboxylate + NADPH + H+ (R01251, EC 1.5.1.2). Catalysed by pyrroline-5-carboxylate reductase: proC (LK421_05795).

Further reactions
L-Arginine => Agmatine. L-Arginine <=> Agmatine + CO2 (R00566, EC 4.1.1.19). Catalysed by arginine decarboxylase: LK421_07275.
(S)-1-Pyrroline-5-carboxylate <=> L-Proline. L-Proline + NAD+ <=> (S)-1-Pyrroline-5-carboxylate + NADH + H+ (R01248, EC 1.5.1.2). Catalysed by pyrroline-5-carboxylate reductase: proC.
L-1-Pyrroline-3-hydroxy-5-carboxylate => Hydroxyproline. Hydroxyproline + NAD+ <=> L-1-Pyrroline-3-hydroxy-5-carboxylate + NADH + H+ (R03291, EC 1.5.1.2). Catalysed by pyrroline-5-carboxylate reductase: proC.
L-1-Pyrroline-3-hydroxy-5-carboxylate => Hydroxyproline. Hydroxyproline + NADP+ <=> L-1-Pyrroline-3-hydroxy-5-carboxylate + NADPH + H+ (R03293, EC 1.5.1.2). Catalysed by pyrroline-5-carboxylate reductase: proC.
L-erythro-4-Hydroxyglutamate => (4R)-4-Hydroxy-2-oxoglutarate. L-erythro-4-Hydroxyglutamate + 2-Oxoglutarate <=> (4R)-4-Hydroxy-2-oxoglutarate + L-Glutamate (R05052, EC 2.6.1.1). Catalysed by aspartate aminotransferase: LK421_06390.

This pathway is Arginine and proline metabolism - Coprococcus eutactus.
KEGG pathway cev00330
Class: Metabolism > Amino acid metabolism

Modules complete in this genome
Proline biosynthesis, glutamate => proline (M00015)
